Glycolysis / Gluconeogenesis - Allochromatium tepidum
KEGG pathway atep00010
Organism: Allochromatium tepidum (Prokaryotes > Bacteria > other Gammaproteobacteria > Allochromatium)
Genes are placed on KEGG's reference pathway by orthology. The organism may not use every step.
Class: Metabolism > Carbohydrate metabolism

Glycolysis is the process of converting glucose into pyruvate and generating small amounts of ATP (energy) and NADH (reducing power). It is a central pathway that produces important precursor metabolites: six-carbon compounds of glucose-6P and fructose-6P and three-carbon compounds of glycerone-P, glyceraldehyde-3P, glycerate-3P, phosphoenolpyruvate, and pyruvate. Acetyl-CoA, another important precursor metabolite, is produced by oxidative decarboxylation of pyruvate. When the enzyme genes of this pathway are examined in completely sequenced genomes, the reaction steps of three-carbon compounds from glycerone-P to pyruvate form a conserved core module, which is found in almost all organisms and which sometimes contains operon structures in bacterial genomes. Gluconeogenesis is a synthesis pathway of glucose from noncarbohydrate precursors. It is essentially a reversal of glycolysis with minor variations of alternative paths.

Glycolysis (Embden-Meyerhof pathway), glucose => pyruvate (module M00001, complete in this genome):
(1) alpha-D-Glucose => alpha-D-Glucose 6-phosphate. ATP + alpha-D-Glucose <=> ADP + alpha-D-Glucose 6-phosphate (R01786, EC 2.7.1.2). Catalysed by glucokinase: glk (Atep_17080).
(2) alpha-D-Glucose 6-phosphate <=> D-Fructose 6-phosphate (R13199, EC 5.3.1.9). Catalysed by glucose-6-phosphate isomerase: pgi (Atep_27050).
(3) D-Fructose 6-phosphate => D-Fructose 1,6-bisphosphate. ATP + D-Fructose 6-phosphate <=> ADP + D-Fructose 1,6-bisphosphate (R00756, EC 2.7.1.11). Catalysed by ATP-dependent phosphofructokinase / diphosphate-dependent phosphofructokinase: pfp (Atep_28700).
(4) D-Fructose 1,6-bisphosphate <=> Glycerone phosphate + D-Glyceraldehyde 3-phosphate (R01068, EC 4.1.2.13). Catalysed by fructose-bisphosphate aldolase, class II: fba (Atep_06980).
(5) Glycerone phosphate <=> D-Glyceraldehyde 3-phosphate. D-Glyceraldehyde 3-phosphate <=> Glycerone phosphate (R01015, EC 5.3.1.1). Catalysed by triosephosphate isomerase (TIM): tpiA (Atep_09240).
(6) D-Glyceraldehyde 3-phosphate <=> 3-Phospho-D-glyceroyl phosphate. D-Glyceraldehyde 3-phosphate + Orthophosphate + NAD+ <=> 3-Phospho-D-glyceroyl phosphate + NADH + H+ (R01061, EC 1.2.1.12). Catalysed by glyceraldehyde 3-phosphate dehydrogenase (phosphorylating): gapA (Atep_07010).
(7) 3-Phospho-D-glyceroyl phosphate <=> 3-Phospho-D-glycerate. ATP + 3-Phospho-D-glycerate <=> ADP + 3-Phospho-D-glyceroyl phosphate (R01512, EC 2.7.2.3). Catalysed by phosphoglycerate kinase: pgk (Atep_07000).
(8) 3-Phospho-D-glycerate <=> 2-Phospho-D-glycerate. 2-Phospho-D-glycerate <=> 3-Phospho-D-glycerate (R01518, EC 5.4.2.12). Catalysed by 2,3-bisphosphoglycerate-independent phosphoglycerate mutase: gpmI (Atep_20840).
(9) 2-Phospho-D-glycerate <=> Phosphoenolpyruvate. 2-Phospho-D-glycerate <=> Phosphoenolpyruvate + H2O (R00658, EC 4.2.1.11). Catalysed by enolase 1/2/3: eno (Atep_06790).
(10) Phosphoenolpyruvate => Pyruvate. ATP + Pyruvate <=> ADP + Phosphoenolpyruvate (R00200, EC 2.7.1.40). Catalysed by pyruvate kinase: Atep_06990.

Pyruvate oxidation, pyruvate => acetyl-CoA (module M00307, complete in this genome):
(1) Pyruvate + Thiamin diphosphate => 2-(alpha-Hydroxyethyl)thiamine diphosphate. Pyruvate + Thiamin diphosphate <=> 2-(alpha-Hydroxyethyl)thiamine diphosphate + CO2 (R00014, EC 1.2.4.1). Catalysed by pyruvate dehydrogenase E1 component: aceE (Atep_05200).
(2) 2-(alpha-Hydroxyethyl)thiamine diphosphate + Enzyme N6-(lipoyl)lysine <=> [Dihydrolipoyllysine-residue acetyltransferase] S-acetyldihydrolipoyllysine + Thiamin diphosphate (R03270, EC 1.2.4.1). Catalysed by pyruvate dehydrogenase E1 component: aceE.
(3) [Dihydrolipoyllysine-residue acetyltransferase] S-acetyldihydrolipoyllysine <=> Acetyl-CoA + Enzyme N6-(dihydrolipoyl)lysine. Acetyl-CoA + Enzyme N6-(dihydrolipoyl)lysine <=> CoA + [Dihydrolipoyllysine-residue acetyltransferase] S-acetyldihydrolipoyllysine (R02569, EC 2.3.1.12). Catalysed by pyruvate dehydrogenase E2 component (dihydrolipoyllysine-residue acetyltransferase): Atep_05190.
Alternative to steps 1-3: Pyruvate => Acetyl-CoA. Pyruvate + CoA + NAD+ <=> Acetyl-CoA + CO2 + NADH + H+ (R00209, EC 1.2.1.104). Catalysed by pyruvate dehydrogenase E1 component: aceE; dihydrolipoyl dehydrogenase: lpd (Atep_05180); pyruvate dehydrogenase E2 component (dihydrolipoyllysine-residue acetyltransferase): Atep_05190. Alternatively: 2 Reduced ferredoxin + Acetyl-CoA + CO2 + 2 H+ <=> 2 Oxidized ferredoxin + Pyruvate + CoA (R01196, EC 1.2.7.1). Catalysed by pyruvate-ferredoxin/flavodoxin oxidoreductase: Atep_13860, Atep_28000. Alternatively: Pyruvate + CoA + Oxidized flavodoxin <=> Acetyl-CoA + CO2 + Reduced flavodoxin (R10866, EC 1.2.8.1). Catalysed by pyruvate-ferredoxin/flavodoxin oxidoreductase: Atep_13860, Atep_28000.
(4) Enzyme N6-(dihydrolipoyl)lysine <=> Enzyme N6-(lipoyl)lysine. Enzyme N6-(dihydrolipoyl)lysine + NAD+ <=> Enzyme N6-(lipoyl)lysine + NADH + H+ (R07618, EC 1.8.1.4). Catalysed by dihydrolipoyl dehydrogenase: lpd.

Further reactions:
D-Fructose 1,6-bisphosphate => D-Fructose 6-phosphate. D-Fructose 1,6-bisphosphate + H2O <=> D-Fructose 6-phosphate + Orthophosphate (R00762, EC 3.1.3.11). Catalysed by fructose-1,6-bisphosphatase I: fbp (Atep_23200).
beta-D-Glucose => beta-D-Glucose 6-phosphate. ATP + beta-D-Glucose <=> ADP + beta-D-Glucose 6-phosphate (R01600, EC 2.7.1.2). Catalysed by glucokinase: glk.
alpha-D-Glucose 6-phosphate <=> beta-D-Glucose 6-phosphate (R02739, EC 5.1.3.15, 5.3.1.9). Catalysed by glucose-6-phosphate 1-epimerase: Atep_20460; glucose-6-phosphate isomerase: pgi.
alpha-D-Glucose 6-phosphate <=> beta-D-Fructose 6-phosphate (R02740, EC 5.3.1.9). Catalysed by glucose-6-phosphate isomerase: pgi.
D-Fructose 6-phosphate <=> D-Fructose 1,6-bisphosphate. Diphosphate + D-Fructose 6-phosphate <=> Orthophosphate + D-Fructose 1,6-bisphosphate (R00764, EC 2.7.1.90). Catalysed by ATP-dependent phosphofructokinase / diphosphate-dependent phosphofructokinase: pfp.
Pyruvate <=> Phosphoenolpyruvate. ATP + Pyruvate + H2O <=> AMP + Phosphoenolpyruvate + Orthophosphate (R00199, EC 2.7.9.2). Catalysed by pyruvate, water dikinase: Atep_01960.
Pyruvate <=> Phosphoenolpyruvate. ATP + Pyruvate + Orthophosphate <=> AMP + Phosphoenolpyruvate + Diphosphate (R00206, EC 2.7.9.1). Catalysed by pyruvate, orthophosphate dikinase: Atep_20490.
Acetate => Acetyl-CoA. ATP + Acetate + CoA <=> AMP + Diphosphate + Acetyl-CoA (R00235, EC 6.2.1.1). Catalysed by acetyl-CoA synthetase: acsA (Atep_03360).
D-Glucose 1-phosphate <=> alpha-D-Glucose 6-phosphate (R00959, EC 5.4.2.2). Catalysed by phosphoglucomutase: Atep_21540; phosphomannomutase / phosphoglucomutase: Atep_01890.

Modules complete in this genome:
Glycolysis, core module involving three-carbon compounds (M00002)
Glycolysis (Embden-Meyerhof pathway), glucose => pyruvate (M00001)
Pyruvate oxidation, pyruvate => acetyl-CoA (M00307)
